Organism: Nyctiprogne leucopyga. Proteins placed by automatic annotation (unreviewed entries).

Member: non-specific serine/threonine protein kinase (EC 2.7.11.1). Genes: Dcaf1 (NYCLEU_R12953, A0A7L4BVV1)
  L-seryl-[protein] + ATP = O-phospho-L-seryl-[protein] + ADP + H(+) [RHEA:17989]
  L-threonyl-[protein] + ATP = O-phospho-L-threonyl-[protein] + ADP + H(+) [RHEA:46608]
Member: small monomeric GTPase (EC 3.6.5.2). Genes: Rab40c (NYCLEU_R10541, A0A7L4CC41)
  GTP + H2O = GDP + phosphate + H(+) [RHEA:19669]
Other members. Genes: Wsb1 (NYCLEU_R07282, A0A7L4BQ85), Socs3 (NYCLEU_R09990, A0A7L4BQS7), Klhl25 (NYCLEU_R04769, A0A7L4BRF1), Ube4a (NYCLEU_R05781, A0A7L4BRI5), Rnf185 (NYCLEU_R11379, A0A7L4BS14), Klhl3 (NYCLEU_R12974, A0A7L4BSF7), Traf6 (NYCLEU_R01753, A0A7L4BT01), Rnf152 (NYCLEU_R09753, A0A7L4BT14), Rad18 (NYCLEU_R08803, A0A7L4BTF8), Asb7 (NYCLEU_R10321, A0A7L4BUH4), Socs2 (NYCLEU_R06435, A0A7L4BUK2), Fbxo25 (NYCLEU_R12078, A0A7L4BUQ8), Mylip (NYCLEU_R11077, A0A7L4BUV3), Rnf114 (NYCLEU_R09017, A0A7L4BW50), Cul1 (NYCLEU_R02522, A0A7L4BYR0), Sh3rf3 (NYCLEU_R08267, A0A7L4BYT0), Asb3 (NYCLEU_R03287, A0A7L4BYZ5), Cul5 (NYCLEU_R03320, A0A7L4BZ20), Asb6 (NYCLEU_R01847, A0A7L4BZP3), Socs4 (NYCLEU_R13267, A0A7L4C010), Ubac1 (NYCLEU_R11686, A0A7L4C0E2), Klhl17 (NYCLEU_R03697, A0A7L4C0M6), Wwp2 (NYCLEU_R00718, A0A7L4C0T5), Neurl2 (NYCLEU_R04396, A0A7L4C189), Rnf182_0 (NYCLEU_R06115, A0A7L4C198), Hecw1 (NYCLEU_R09258, A0A7L4C1U6), Dtx3l_0 (NYCLEU_R03236, A0A7L4C1V8), Rnf20 (NYCLEU_R12076, A0A7L4C271), Asb2 (NYCLEU_R08074, A0A7L4C282), Mib1 (NYCLEU_R04995, A0A7L4C2F4), Asb12 (NYCLEU_R01935, A0A7L4C3I3), Uhrf1 (NYCLEU_R10645, A0A7L4C3L1), Fbxo31 (NYCLEU_R10421, A0A7L4C461), Nedd4l (NYCLEU_R03278, A0A7L4C4D1), Dcaf13 (NYCLEU_R10602, A0A7L4C4J3), Socs7_0 (NYCLEU_R09329, A0A7L4C4L2), Asb4 (NYCLEU_R01017, A0A7L4C4T1), Cbl (NYCLEU_R01806, A0A7L4C5G0), Asb10 (NYCLEU_R00248, A0A7L4C5Z7), Rnf138 (NYCLEU_R08180, A0A7L4C667), Cul4a (NYCLEU_R04642, A0A7L4C6G5), Itch (NYCLEU_R09635, A0A7L4C6H5), Dtx3l_1 (NYCLEU_R01656, A0A7L4C7E3), Spop (NYCLEU_R00440, A0A7L4C7P0), Ifi35_1 (NYCLEU_R15037, A0A7L4C7Q3), Znrf3 (NYCLEU_R10744, A0A7L4C7T5), Siah2 (NYCLEU_R07398, A0A7L4C822), Asb11_0 (NYCLEU_R00913, A0A7L4C874), Asb9 (NYCLEU_R00912, A0A7L4C8K9), Dtx4 (NYCLEU_R12774, A0A7L4C8Q1), Spsb1 (NYCLEU_R09424, A0A7L4C8Y8), Socs6 (NYCLEU_R01458, A0A7L4C968), Kctd21 (NYCLEU_R08087, A0A7L4C9F8), Tulp4 (NYCLEU_R09618, A0A7L4C9X2), Asb15 (NYCLEU_R04986, A0A7L4CA74), Nedd4 (NYCLEU_R03555, A0A7L4CA94), Crbn (NYCLEU_R03897, A0A7L4CAG2), Cish (NYCLEU_R04320, A0A7L4CAI8), Sh3rf1 (NYCLEU_R10920, A0A7L4CAK7), Fbxo5 (NYCLEU_R06521, A0A7L4CB01), Mkrn1_0 (NYCLEU_R00820, A0A7L4CB46), Ltn1_0 (NYCLEU_R12087, A0A7L4CBX5), Fbxo32 (NYCLEU_R10464, A0A7L4CCG0), Cul3 (NYCLEU_R02396, A0A7L4CCI7), Spsb4 (NYCLEU_R04095, A0A7L4CCL9), Rnf43 (NYCLEU_R02775, A0A7L4CCP5), Hectd1 (NYCLEU_R04069, A0A7L4CDY7), March4 (NYCLEU_R09735, A0A7L4CE45), Cbll1 (NYCLEU_R03843, A0A7L4CE92), Ltn1_2 (NYCLEU_R06872, A0A7L4CEL3), Ltn1_1 (NYCLEU_R06871, A0A7L4CEM5), Rnf2 (NYCLEU_R09352, A0A7L4CEZ1), Socs1_1 (NYCLEU_R09833, A0A7L4CGL0), Socs5 (NYCLEU_R08052, A0A7L4CGS1), Asb5 (NYCLEU_R10685, A0A7L4CGV3), Asb1 (NYCLEU_R05587, A0A7L4CGY1), Asb18 (NYCLEU_R11043, A0A7L4CH66), Ddb1 (NYCLEU_R02087, A0A7L4CHZ6), Cblb (NYCLEU_R04178, A0A7L4CI33), Anapc2 (NYCLEU_R07947, A0A7L4CI48), Dtx2 (NYCLEU_R09044, A0A7L4CII2), Klhl36 (NYCLEU_R05690, A0A7L4CIQ2), Klhl21 (NYCLEU_R13177, A0A7L4CIU3), Asb14 (NYCLEU_R03680, A0A7L4CJA5), Smurf1 (NYCLEU_R02432, A0A7L4CJE9), Dtx1 (NYCLEU_R03637, A0A7L4CJI8), Spsb3 (NYCLEU_R04922, A0A7L4CJJ0), Rnf182_1 (NYCLEU_R13622, A0A7L4CK64), Rnf166 (NYCLEU_R06377, A0A7L4CKG3), Rnf146 (NYCLEU_R12545, A0A7L4CKL4), Klhl22 (NYCLEU_R09404, A0A7L4CKY6), Wsb2 (NYCLEU_R03636, A0A7L4CL30), Asb13 (NYCLEU_R08400, A0A7L4CL56), Siah1 (NYCLEU_R02768, A0A7L4CLQ2), Prpf19 (NYCLEU_R00576, A0A7L4CMD2), Fbxo45 (NYCLEU_R11012, A0A7L4CMK7), Anapc16 (NYCLEU_R01111, A0A7L4CN90), Siah3 (NYCLEU_R14430, A0A7L4CNE7), Rnf2b (NYCLEU_R06946, A0A7L4CRE9)

Pathway: protein ubiquitination (protein modification) in Nyctiprogne leucopyga.
